A KEGG organism pathway
Organism: Geobacillus icigianus (Prokaryotes > Bacteria > Bacilli > Geobacillus)
The steps and any description are KEGG's general ones. This genome's genes are matched to them by orthology.
Only part of this genome's gene assignments is listed here.

Reactions:
* Malonyl-[acp] methyl ester => 3-Ketoglutaryl-[acp] methyl ester. Malonyl-[acp] methyl ester + Malonyl-[acyl-carrier protein] <=> 3-Ketoglutaryl-[acp] methyl ester + CO2 + Acyl-carrier protein (R10115, EC 2.3.1.179). Catalysed by 3-oxoacyl-[acyl-carrier-protein] synthase II: fabF (ACPVTF_04845).
* Enoylglutaryl-[acp] methyl ester => Glutaryl-[acp] methyl ester. Enoylglutaryl-[acp] methyl ester + NADPH + H+ <=> Glutaryl-[acp] methyl ester + NADP+ (R10118, EC 1.3.1.10). Catalysed by enoyl-[acyl-carrier protein] reductase I: fabI (ACPVTF_04995).
* Glutaryl-[acp] methyl ester => 3-Ketopimeloyl-[acp] methyl ester. Glutaryl-[acp] methyl ester + Malonyl-[acyl-carrier protein] <=> 3-Ketopimeloyl-[acp] methyl ester + CO2 + Acyl-carrier protein (R10119, EC 2.3.1.179). Catalysed by 3-oxoacyl-[acyl-carrier-protein] synthase II: fabF.
* Enoylpimeloyl-[acp] methyl ester => Pimeloyl-[acyl-carrier protein] methyl ester. Enoylpimeloyl-[acp] methyl ester + NADPH + H+ <=> Pimeloyl-[acyl-carrier protein] methyl ester + NADP+ (R10122, EC 1.3.1.10). Catalysed by enoyl-[acyl-carrier protein] reductase I: fabI.
* Dethiobiotin => Biotin. Dethiobiotin + Sulfur donor + 2 S-Adenosyl-L-methionine + 2 e- + 2 H+ <=> Biotin + 2 L-Methionine + 2 5'-Deoxyadenosine (R01078, EC 2.8.1.6). Catalysed by biotin synthase: bioB (ACPVTF_10190).

The pathway described above: Biotin metabolism - Geobacillus icigianus
KEGG pathway gic00780
Class: Metabolism > Metabolism of cofactors and vitamins

Biotin (vitamin H or vitamin B7) is the essential cofactor of biotin-dependent carboxylases, such as pyruvate carboxylase and acetyl-CoA carboxylase. Mammals cannot synthesize biotin, while in bacteria, fungi, and plants it is synthesized from pimelate thioester through different pathways. In E. coli and many organisms, pimelate thioester is derived from malonyl-ACP. The pathway starts with the methylation to malonyl-ACP methyl ester, followed by the fatty acid chain elongation cycle to form pimeloyl-ACP methyl ester, which is then demethylated to form pimeloyl-ACP. Pimeloyl-ACP is converted to biotin through the final four steps in the biotin bicyclic ring assembly, which are conserved among biotin-producing organisms. In B. subtilis, biotin is derived from pimeloyl-ACP formed by oxidative cleavage of long-chain acyl-ACPs. Some bacteria synthesize biotin from pimeloyl-CoA derived from pimelate. Biotin is covalently attached to biotin-dependent carboxylase by biotin protein ligase, also known as holocarboxylase synthase in mammals, to form an active holocarboxylase. After degradation of the biotinylated carboxylase into biocytin, it is further degraded by biotinidase to release free biotin, which is recycled in holocarboxylase synthesis. Biotin is catabolized by beta-oxidation of the valeric acid side chain or oxidation of sulfur in the heterocyclic ring.
